# Cell wall organisation > cell wall proteins > expansin activities > beta-class expansin

Organism: Ananas comosus
Source: MapMan bin assignment (PLAZA 5.0)

Genes assigned to this bin (1):
- LOC109708261 (expansin-B16-like)

Identifier: 21.4.2.3
Parent bin: Cell wall organisation > cell wall proteins > expansin activities
